A KEGG organism pathway
Organism: Vulcanisaeta moutnovskia (Prokaryotes > Archaea > Thermoproteota > Vulcanisaeta)
Derived from the reference map by orthology, which does not show that the pathway is active here.

## Reaction sequence 1
1) alpha-D-Galactose => alpha-D-Galactose 1-phosphate. ATP + alpha-D-Galactose <=> ADP + alpha-D-Galactose 1-phosphate (R01092, EC 2.7.1.6). Catalysed by galactokinase: VMUT_0518.
2) alpha-D-Galactose 1-phosphate <=> UDP-alpha-D-galactose. UDP-glucose + alpha-D-Galactose 1-phosphate <=> D-Glucose 1-phosphate + UDP-alpha-D-galactose (R00955, EC 2.7.7.12). Catalysed by UDPglucose--hexose-1-phosphate uridylyltransferase: VMUT_0519.

## Reaction sequence 2 (genes listed for only part of it)
1) D-Fructose 6-phosphate <=> D-Mannose 6-phosphate. D-Mannose 6-phosphate <=> D-Fructose 6-phosphate (R00772, EC 5.3.1.8). Catalysed by glucose/mannose-6-phosphate isomerase: VMUT_0737.
2) D-Mannose 6-phosphate <=> D-Mannose 1-phosphate. Reaction R01818. No gene is listed for this step.
3) D-Mannose 1-phosphate <=> GDP-mannose. GTP + D-Mannose 1-phosphate <=> Diphosphate + GDP-mannose (R00885, EC 2.7.7.13). Catalysed by mannose-1-phosphate guanylyltransferase: VMUT_0100, VMUT_0262.

## Further reactions
D-Fructose 6-phosphate => D-Glucosamine 6-phosphate. L-Glutamine + D-Fructose 6-phosphate <=> L-Glutamate + D-Glucosamine 6-phosphate (R00768, EC 2.6.1.16). Catalysed by glutamine---fructose-6-phosphate transaminase (isomerizing): VMUT_0266, VMUT_1470.
alpha-D-Glucose => alpha-D-Glucose 6-phosphate. ATP + alpha-D-Glucose <=> ADP + alpha-D-Glucose 6-phosphate (R01786, EC 2.7.1.2). Catalysed by glucokinase: VMUT_0590.
UDP-glucose <=> UDP-alpha-D-galactose (R00291, EC 5.1.3.2). Catalysed by UDP-glucose 4-epimerase: VMUT_1092, VMUT_1840.
alpha-D-Glucose 6-phosphate <=> beta-D-Fructose 6-phosphate (R02740, EC 5.3.1.9). Catalysed by glucose/mannose-6-phosphate isomerase: VMUT_0737.
alpha-D-Glucose 6-phosphate <=> D-Fructose 6-phosphate (R13199, EC 5.3.1.9). Catalysed by glucose/mannose-6-phosphate isomerase: VMUT_0737.
D-Glucose 1-phosphate => dTDP-glucose. dTTP + D-Glucose 1-phosphate <=> Diphosphate + dTDP-glucose (R02328, EC 2.7.7.24). Catalysed by glucose-1-phosphate thymidylyltransferase: VMUT_0078, VMUT_0267.
UDP-glucose => UDP-6-sulfoquinovose. UDP-glucose + Sulfite <=> UDP-6-sulfoquinovose + H2O (R05775, EC 3.13.1.1). Catalysed by UDP-sulfoquinovose synthase: VMUT_1787.

Name of this pathway: Amino sugar and nucleotide sugar metabolism - Vulcanisaeta moutnovskia
KEGG pathway vmo00520
Class: Metabolism > Glycan biosynthesis and metabolism

## Modules complete in this genome
UDP-Gal biosynthesis, Gal => UDP-Gal (M00554)
